Peptidoglycan biosynthesis in Vibrio parahaemolyticus RIMD 2210633

Class: Cell wall biogenesis. Proteins placed by automatic annotation (unreviewed entries).

Member: peptidoglycan glycosyltransferase (EC 2.4.99.28). Genes: mrdB (VPA0012, Q87K86), VP2751 (Q87L61), VP2497 (Q87LW1), mrdB (VP0721, Q87RQ6), ftsW (VP0459, Q87SG5)
  [GlcNAc-(1->4)-Mur2Ac(oyl-L-Ala-gamma-D-Glu-L-Lys-D-Ala-D-Ala)](n)-di-trans,octa-cis-undecaprenyl diphosphate + beta-D-GlcNAc-(1->4)-Mur2Ac(oyl-L-Ala-gamma-D-Glu-L-Lys-D-Ala-D-Ala)-di-trans,octa-cis-undecaprenyl diphosphate = [GlcNAc-(1->4)-Mur2Ac(oyl-L-Ala-gamma-D-Glu-L-Lys-D-Ala-D-Ala)](n+1)-di-trans,octa-cis-undecaprenyl diphosphate + di-trans,octa-cis-undecaprenyl diphosphate + H(+) [RHEA:23708]
Member: UDP-N-acetylmuramoyl-tripeptide--D-alanyl-D-alanine ligase (EC 6.3.2.10). Genes: murF (VP0456, Q87SG8)
  D-alanyl-D-alanine + UDP-N-acetyl-alpha-D-muramoyl-L-alanyl-gamma-D-glutamyl-meso-2,6-diaminopimelate + ATP = UDP-N-acetyl-alpha-D-muramoyl-L-alanyl-gamma-D-glutamyl-meso-2,6-diaminopimeloyl-D-alanyl-D-alanine + ADP + phosphate + H(+) [RHEA:28374]
Other members. Genes: VPA1594 (Q87FT4), VPA1470 (Q87G47), VPA1296 (Q87GL9), VPA0145 (Q87JV3), VP1916 (Q87NF2), mrdA (VP0722, Q87RQ5), VP0719 (Q87RQ8), murJ (VP0532, Q87S92), ftsI (VP0454, Q87SH0)
